MapMan bin: Secondary metabolism > terpenoids > carotenoid biosynthesis > apocarotenoids > class-CCD4 carotenoid cleavage dioxygenase
Species: Petunia axillaris
Database: MapMan bin assignment (PLAZA 5.0)
Identifier: 9.1.6.3.2
Parent bin: Secondary metabolism > terpenoids > carotenoid biosynthesis > apocarotenoids

Genes assigned to this bin (2):
- Peaxi162Scf00045g00726
- Peaxi162Scf00193g00098
